Protein lipoylation via endogenous pathway in Micromonospora arida

Class: Protein modification. Proteins placed by automatic annotation (unreviewed entries).

Sub-pathway: protein N(6)-(lipoyl)lysine from octanoyl-[acyl-carrier-protein]
Step 1 of 2: lipoyl(octanoyl) transferase (EC 2.3.1.181). Genes: lipB (DLJ58_29110, A0A3N9X8U9)
  octanoyl-[ACP] + L-lysyl-[protein] = N(6)-octanoyl-L-lysyl-[protein] + holo-[ACP] + H(+) [RHEA:17665]
Step 2 of 2: lipoyl synthase (EC 2.8.1.8). Genes: lipA (DLJ58_29100, A0A3N9WSP0)
  [[Fe-S] cluster scaffold protein carrying a second [4Fe-4S](2+) cluster] + N(6)-octanoyl-L-lysyl-[protein] + 2 oxidized [2Fe-2S]-[ferredoxin] + 2 S-adenosyl-L-methionine + 4 H(+) = [[Fe-S] cluster scaffold protein] + N(6)-[(R)-dihydrolipoyl]-L-lysyl-[protein] + 4 Fe(3+) + 2 hydrogen sulfide + 2 5'-deoxyadenosine + 2 L-methionine + 2 reduced [2Fe-2S]-[ferredoxin] [RHEA:16585]
